Vitamins and Cofactor Biosynthesis in Thauera humireducens SgZ 1
Subsystem of EMBL GEMs Thauera humireducens SgZ 1, a genome-scale metabolic model of Thauera humireducens SgZ 1. It holds 6 reactions and 4 genes.
The model file names no subsystems; reactions are grouped by the subsystem or pathway that their identifiers have in BiGG, VMH, KEGG or MetaCyc, so a group may be only a fragment of its pathway.

reaction | equation | compartment | EC | gene rule | PMID
ACPS: Acyl Carrier Protein Synthase | CoA + H2O → 2 H+ + Pantetheine 4'-phosphate + Adenosine 3',5'-bisphosphate | cytosol | 3.6.1.- | WP_082794384.1 | -
HMPK2: Hydroxymethylpyrimidine kinase (CTP) | 4-Amino-5-hydroxymethyl-2-methylpyrimidine + CTP → 4-Amino-2-methyl-5-phosphomethylpyrimidine + CDP + H+ | cytosol | - | WP_048706595.1 | -
HMPK3: Hydroxymethylpyrimidine kinase (UTP) | 4-Amino-5-hydroxymethyl-2-methylpyrimidine + UTP → 4-Amino-2-methyl-5-phosphomethylpyrimidine + H+ + UDP | cytosol | - | WP_048706595.1 | -
HMPK4: Hydroxymethylpyrimidine kinase (GTP) | 4-Amino-5-hydroxymethyl-2-methylpyrimidine + GTP → 4-Amino-2-methyl-5-phosphomethylpyrimidine + GDP + H+ | cytosol | - | WP_048706595.1 | -
MECDPDH4: 2C-methyl-D-erythritol 2,4 cyclodiphosphate dehydratase | 2-C-methyl-D-erythritol 2,4-cyclodiphosphate + H+ + Ferredoxin (reduced form 4:2) → 1-hydroxy-2-methyl-2-(E)-butenyl 4-diphosphate + H2O + Ferredoxin (oxidized form 4:2) | cytosol | - | WP_048708437.1 | -
PPNCL: Phosphopantothenate-cysteine ligase | D-4'-Phosphopantothenate + CTP + L-Cysteine → N-((R)-4-Phosphopantothenoyl)-L-cysteine + CDP + H+ + Phosphate | cytosol | 6.3.2.5 | WP_048708553.1 | -

Genes: WP_082794384.1, WP_048706595.1, WP_048708437.1, WP_048708553.1